A KEGG organism pathway
Organism: Castanea sativa (European chestnut) (Eukaryotes > Plants > Eudicots > Beech family)
Genes are placed on KEGG's reference pathway by orthology. The organism may not use every step.
Only part of this genome's gene assignments is listed here.

Reaction sequence 1 (genes listed for only part of it)
Step 1: L-Glutamate => 4-Aminobutanoate. Reaction R00261.
Step 2: 4-Aminobutanoate <=> Succinate semialdehyde. 4-Aminobutanoate + Pyruvate <=> Succinate semialdehyde + L-Alanine (R10178, EC 2.6.1.96). Catalysed by 4-aminobutyrate---pyruvate transaminase: 142617351.
Step 3: Succinate semialdehyde => Succinate. Succinate semialdehyde + NAD+ + H2O <=> Succinate + NADH + H+ (R00713, EC 1.2.1.24). Catalysed by succinate-semialdehyde dehydrogenase, mitochondrial: 142617209.

Further reactions
* L-Glutamine + 2-Oxoglutarate => L-Glutamate. 2 L-Glutamate + NAD+ <=> L-Glutamine + 2-Oxoglutarate + NADH + H+ (R00093, EC 1.4.1.14). Catalysed by glutamate synthase (NADH): 142619748.
* L-Glutamate <=> Ammonia + 2-Oxoglutarate. L-Glutamate + NADP+ + H2O <=> 2-Oxoglutarate + Ammonia + NADPH + H+ (R00248, EC 1.4.1.4). Catalysed by glutamate dehydrogenase (NADP+): 142636142.
* L-Glutamine => Ammonia + L-Glutamate. L-Glutamine + H2O <=> L-Glutamate + Ammonia (R00256, EC 6.3.5.5). Catalysed by carbamoyl-phosphate synthase large subunit: 142607277.
* L-Glutamine => Carbamoyl phosphate. 2 ATP + L-Glutamine + HCO3- + H2O <=> 2 ADP + Orthophosphate + L-Glutamate + Carbamoyl phosphate (R00575, EC 6.3.5.5). Catalysed by carbamoyl-phosphate synthase large subunit: 142607277.
* 2-Oxoglutaramate => 2-Oxoglutarate. 2-Oxoglutaramate + H2O <=> 2-Oxoglutarate + Ammonia (R00269, EC 3.5.1.3). Catalysed by omega-amidase: 142610466.
* L-Glutamine => D-Glucosamine 6-phosphate. L-Glutamine + D-Fructose 6-phosphate <=> L-Glutamate + D-Glucosamine 6-phosphate (R00768, EC 2.6.1.16). Catalysed by glutamine---fructose-6-phosphate transaminase (isomerizing): 142631779.
* L-Glutamine => 5-Phosphoribosylamine. 5-Phosphoribosylamine + Diphosphate + L-Glutamate <=> L-Glutamine + 5-Phospho-alpha-D-ribose 1-diphosphate + H2O (R01072, EC 2.4.2.14). Catalysed by amidophosphoribosyltransferase: 142643446.
* L-Alanine <=> Pyruvate. L-Alanine + 2-Oxoglutarate <=> Pyruvate + L-Glutamate (R00258, EC 2.6.1.2). Catalysed by alanine transaminase: 142636598.
* L-Alanine => Pyruvate. L-Alanine + Glyoxylate <=> Pyruvate + Glycine (R00369, EC 2.6.1.44). Catalysed by alanine-glyoxylate transaminase / (R)-3-amino-2-methylpropionate-pyruvate transaminase: 142608097, 142609639, 142624609; alanine-glyoxylate transaminase / serine-glyoxylate transaminase / serine-pyruvate transaminase: 142605529.
* 2-Oxosuccinamate => Oxaloacetate. 2-Oxosuccinamate + H2O <=> Oxaloacetate + Ammonia (R00348, EC 3.5.1.3). Catalysed by omega-amidase: 142610466.
* L-Aspartate <=> Oxaloacetate. L-Aspartate + 2-Oxoglutarate <=> Oxaloacetate + L-Glutamate (R00355, EC 2.6.1.1). Catalysed by aspartate aminotransferase, chloroplastic: 142621876; aspartate aminotransferase, cytoplasmic: 142613551.
* L-Asparagine => L-Aspartate. L-Asparagine + H2O <=> L-Aspartate + Ammonia (R00485, EC 3.5.1.1). Catalysed by L-asparaginase / beta-aspartyl-peptidase: 142612934, 142631697, 142631698.
* L-Aspartate <=> L-Asparagine. ATP + L-Aspartate + L-Glutamine + H2O <=> AMP + Diphosphate + L-Asparagine + L-Glutamate (R00578, EC 6.3.5.4). Catalysed by asparagine synthase (glutamine-hydrolysing): 142607285, 142625559.
* L-Aspartate => N6-(1,2-Dicarboxyethyl)-AMP. GTP + IMP + L-Aspartate <=> GDP + Orthophosphate + N6-(1,2-Dicarboxyethyl)-AMP (R01135, EC 6.3.4.4). Catalysed by adenylosuccinate synthase: 142610537.
* N6-(1,2-Dicarboxyethyl)-AMP => Fumarate. N6-(1,2-Dicarboxyethyl)-AMP <=> Fumarate + AMP (R01083, EC 4.3.2.2). Catalysed by adenylosuccinate lyase: 142641408.
* N-(L-Arginino)succinate => Fumarate. N-(L-Arginino)succinate <=> Fumarate + L-Arginine (R01086, EC 4.3.2.1). Catalysed by argininosuccinate lyase: 142619357.

The pathway described above: Alanine, aspartate and glutamate metabolism - Castanea sativa (European chestnut)
KEGG pathway csaa00250
Class: Metabolism > Amino acid metabolism
